Organism: Bambusicola thoracicus. Proteins placed by automatic annotation (unreviewed entries).

Sub-pathway: 5-aminolevulinate from glycine
Step 1 of 1: 5-aminolevulinate synthase (EC 2.3.1.37). Genes: CIB84_007631 (A0A2P4SWW7)
  succinyl-CoA + glycine + H(+) = 5-aminolevulinate + CO2 + CoA [RHEA:12921]

Sub-pathway: coproporphyrinogen-III from 5-aminolevulinate
Step 1 of 4: porphobilinogen synthase (EC 4.2.1.24). Genes: CIB84_006124 (A0A2P4T190)
  2 5-aminolevulinate = porphobilinogen + 2 H2O + H(+) [RHEA:24064]
Step 4 of 4: uroporphyrinogen decarboxylase (EC 4.1.1.37). Genes: CIB84_004992 (A0A2P4T4G7)
  uroporphyrinogen III + 4 H(+) = coproporphyrinogen III + 4 CO2 [RHEA:19865]
  uroporphyrinogen I + 4 H(+) = coproporphyrinogen I + 4 CO2 [RHEA:31239]

Not placed at a step:
Other members. Genes: CIB84_007979 (A0A2P4SVX4), CIB84_002243 (A0A2P4TCD4)

Pathway: protoporphyrin-IX biosynthesis (porphyrin-containing compound metabolism) in Bambusicola thoracicus.
